Purine salvage in Aliivibrio fischeri ES114

Genome GCF_000011805.1 (Gammaproteobacteria); 3 of 5 orthologous groups present.

- DeoD, Purine-nucleoside phosphorylase (COG0813; EC 2.4.2.1): VF_RS02580 (WP_005417712.1, 238 aa), VF_RS15460 (WP_005422471.1, 236 aa), VF_RS18295 (WP_005423543.1, 239 aa)
- Apt, Adenine/guanine phosphoribosyltransferases (COG0503; EC 2.4.2.7): VF_RS03820 (WP_005418150.1, 152 aa), VF_RS08775 (WP_011262241.1, 181 aa)
- HptA, Hypoxanthine-guanine phosphoribosyltransferase (COG0634; EC 2.4.2.8): VF_RS11335 (WP_005420875.1, 176 aa), VF_RS13580 (WP_011262923.1, 174 aa)
Not found in this genome: XapA (COG0005), Hpt1 (COG2236)
